Clusters of the STRING functional association network
Organism: Saccharophagus degradans

KR domain: Sde_0761 (Short-chain dehydrogenase/reductase SDR); Sde_0771 (Transcriptional regulator, GntR family); Sde_2377 (Short-chain dehydrogenase/reductase SDR); Sde_3214 (Gluconolactonase); Sde_3502 (Short-chain dehydrogenase/reductase SDR)
Mixed, incl. acyl-CoA dehydrogenase activity, and Butanoate metabolism: acsA (Bifunctional acetoacetyl-CoA synthase/AMP-(Fatty) acid ligase); Sde_0166 (acyl-CoA dehydrogenase protein); Sde_0525 (Formyl transferase-like protein); Sde_1324 (3-hydroxybutyrate dehydrogenase); Sde_1325 (Hypothetical protein); Sde_1326 (Poly(R)-hydroxyalkanoic acid synthase, class I); Sde_1327 (Histidine kinase); Sde_1328 (Putative granule-associated protein); Sde_1329 (Hypothetical protein); Sde_1330 (3-oxoacyl-[acyl-carrier-protein] reductase); Sde_1605 (3-hydroxyacyl-CoA dehydrogenase / short chain enoyl-CoA hydratase); fadA (3-ketoacyl-CoA thiolase); Sde_1875 (Polyhydroxyalkanoate depolymerase, intracellular); zipA (Cell division protein ZipA); ligA (DNA ligase, NAD-dependent); Sde_1882 (Lytic murein transglycosylase); Sde_1883 (Conserved hypothetical protein); Sde_1884 (Transcriptional regulator, AraC family); Sde_1885 (acyl-CoA dehydrogenase-like protein); Sde_1886 (AMP-dependent synthetase and ligase); Sde_1997 (Electron transfer flavoprotein, alpha subunit); Sde_1998 (Electron transfer flavoprotein beta-subunit); Sde_1999 (Electron-transferring-flavoprotein dehydrogenase); Sde_2320 (Alcohol dehydrogenase GroES-like protein); Sde_2371 (FAD linked oxidase-like protein); Sde_2378 (Enoyl-CoA hydratase); Sde_2445 (MaoC-like dehydratase); Sde_2865 (L-lactate permease); Sde_3132 (acyl-CoA dehydrogenase-like protein); Sde_3149 (Acetyl-CoA C-acetyltransferase); Sde_3495 (acyl-CoA dehydrogenase-like protein); Sde_3776 (Histidine kinase); Sde_3777 (Hypothetical protein)
Mixed, incl. acyl-CoA dehydrogenase activity, and Fatty acid degradation: Sde_0166 (acyl-CoA dehydrogenase protein); Sde_0525 (Formyl transferase-like protein); Sde_1605 (3-hydroxyacyl-CoA dehydrogenase / short chain enoyl-CoA hydratase); fadA (3-ketoacyl-CoA thiolase); zipA (Cell division protein ZipA); ligA (DNA ligase, NAD-dependent); Sde_1882 (Lytic murein transglycosylase); Sde_1883 (Conserved hypothetical protein); Sde_1884 (Transcriptional regulator, AraC family); Sde_1885 (acyl-CoA dehydrogenase-like protein); Sde_1886 (AMP-dependent synthetase and ligase); Sde_1997 (Electron transfer flavoprotein, alpha subunit); Sde_1998 (Electron transfer flavoprotein beta-subunit); Sde_1999 (Electron-transferring-flavoprotein dehydrogenase); Sde_2320 (Alcohol dehydrogenase GroES-like protein); Sde_2371 (FAD linked oxidase-like protein); Sde_2378 (Enoyl-CoA hydratase); Sde_2445 (MaoC-like dehydratase); Sde_2865 (L-lactate permease); Sde_3132 (acyl-CoA dehydrogenase-like protein); Sde_3149 (Acetyl-CoA C-acetyltransferase); Sde_3495 (acyl-CoA dehydrogenase-like protein); Sde_3776 (Histidine kinase); Sde_3777 (Hypothetical protein)
Ribosomal protein S13-like, H2TH, and Ribosomal subunit: rplN (LSU ribosomal protein L14P); rplE (LSU ribosomal protein L5P); rplF (LSU ribosomal protein L6P); rpsE (SSU ribosomal protein S5P); rpsM (SSU ribosomal protein S13P)
Mixed, incl. acyl-CoA dehydrogenase activity, and Enoyl-CoA hydratase/isomerase: Sde_0166 (acyl-CoA dehydrogenase protein); Sde_0525 (Formyl transferase-like protein); Sde_1605 (3-hydroxyacyl-CoA dehydrogenase / short chain enoyl-CoA hydratase); fadA (3-ketoacyl-CoA thiolase); Sde_1997 (Electron transfer flavoprotein, alpha subunit); Sde_1998 (Electron transfer flavoprotein beta-subunit); Sde_1999 (Electron-transferring-flavoprotein dehydrogenase); Sde_2320 (Alcohol dehydrogenase GroES-like protein); Sde_2371 (FAD linked oxidase-like protein); Sde_2378 (Enoyl-CoA hydratase); Sde_2445 (MaoC-like dehydratase); Sde_2865 (L-lactate permease); Sde_3132 (acyl-CoA dehydrogenase-like protein); Sde_3149 (Acetyl-CoA C-acetyltransferase); Sde_3495 (acyl-CoA dehydrogenase-like protein); Sde_3776 (Histidine kinase); Sde_3777 (Hypothetical protein)
Fatty acid degradation, and Electron transfer flavoprotein domain: Sde_0166 (acyl-CoA dehydrogenase protein); Sde_1605 (3-hydroxyacyl-CoA dehydrogenase / short chain enoyl-CoA hydratase); fadA (3-ketoacyl-CoA thiolase); Sde_1997 (Electron transfer flavoprotein, alpha subunit); Sde_1998 (Electron transfer flavoprotein beta-subunit); Sde_1999 (Electron-transferring-flavoprotein dehydrogenase); Sde_2378 (Enoyl-CoA hydratase); Sde_3132 (acyl-CoA dehydrogenase-like protein); Sde_3149 (Acetyl-CoA C-acetyltransferase); Sde_3495 (acyl-CoA dehydrogenase-like protein); Sde_3776 (Histidine kinase)
Fatty acid degradation: Sde_0166 (acyl-CoA dehydrogenase protein); Sde_1605 (3-hydroxyacyl-CoA dehydrogenase / short chain enoyl-CoA hydratase); fadA (3-ketoacyl-CoA thiolase); Sde_3149 (Acetyl-CoA C-acetyltransferase); Sde_3495 (acyl-CoA dehydrogenase-like protein)
Electron transfer flavoprotein domain, and Acyl-CoA dehydrogenase, middle domain: Sde_1997 (Electron transfer flavoprotein, alpha subunit); Sde_1998 (Electron transfer flavoprotein beta-subunit); Sde_1999 (Electron-transferring-flavoprotein dehydrogenase); Sde_3132 (acyl-CoA dehydrogenase-like protein); Sde_3776 (Histidine kinase)
Mixed, incl. BRCT domain, and Acyl-CoA dehydrogenase N terminal: zipA (Cell division protein ZipA); ligA (DNA ligase, NAD-dependent); Sde_1882 (Lytic murein transglycosylase); Sde_1883 (Conserved hypothetical protein); Sde_1884 (Transcriptional regulator, AraC family); Sde_1885 (acyl-CoA dehydrogenase-like protein); Sde_1886 (AMP-dependent synthetase and ligase)
Butanoate metabolism: acsA (Bifunctional acetoacetyl-CoA synthase/AMP-(Fatty) acid ligase); Sde_1324 (3-hydroxybutyrate dehydrogenase); Sde_1326 (Poly(R)-hydroxyalkanoic acid synthase, class I); Sde_1327 (Histidine kinase); Sde_1330 (3-oxoacyl-[acyl-carrier-protein] reductase); Sde_1875 (Polyhydroxyalkanoate depolymerase, intracellular)
Mostly uncharacterized, incl. FAD binding domain, and Coenzyme F420 binding: Sde_0091 (Short-chain dehydrogenase/reductase SDR); Sde_3482 (Pyridoxamine 5'-phosphate oxidase-related, FMN-binding); Sde_3483 (HAD-superfamily subfamily IB, PSPase-like protein); Sde_3484 (Alpha/beta hydrolase fold); Sde_3485 (Monooxygenase, FAD-binding); Sde_3486 (Hypothetical protein); Sde_3487 (Hypothetical protein); Sde_3488 (Aldo/keto reductase); Sde_3489 (Secretion protein HlyD); Sde_3490 (Drug resistance transporter EmrB/QacA subfamily); Sde_3491 (Condensation domain); Sde_3492 (Transcriptional regulator, GntR family); Sde_3493 (Amino acid adenylation); Sde_3494 (acyl-CoA dehydrogenase-like protein); Sde_3496 (Protein of unknown function DUF6, transmembrane)
Mixed, incl. FAD binding domain, and Iron-containing redox enzyme: Sde_3483 (HAD-superfamily subfamily IB, PSPase-like protein); Sde_3484 (Alpha/beta hydrolase fold); Sde_3485 (Monooxygenase, FAD-binding); Sde_3486 (Hypothetical protein); Sde_3487 (Hypothetical protein)
Mixed, incl. Amino acid adenylation domain, and Condensation domain: Sde_0091 (Short-chain dehydrogenase/reductase SDR); Sde_3491 (Condensation domain); Sde_3492 (Transcriptional regulator, GntR family); Sde_3493 (Amino acid adenylation); Sde_3494 (acyl-CoA dehydrogenase-like protein); Sde_3496 (Protein of unknown function DUF6, transmembrane)
Mixed, incl. Iron-sulfur cluster assembly, and 2Fe-2S: Sde_0101 (Transcriptional regulator, BadM/Rrf2 family); Sde_0102 (NnrS); Sde_0574 (Hemerythrin HHE cation binding region); Sde_0658 (Ferredoxin--NADP(+) reductase); Sde_1311 (Transcriptional regulator BolA); Sde_1410 (Inositol-1(or 4)-monophosphatase); trmJ (RNA methyltransferase TrmH, group 1); Sde_1412 (Transcriptional regulator, BadM/Rrf2 family); Sde_1413 (Aminotransferase, class V); Sde_1414 (Iron-regulated ABC transporter membrane component SufB); Sde_1415 (Iron-regulated ABC transporter ATPase subunit SufC); Sde_1416 (Iron-regulated ABC transporter permease protein SufD); Sde_1417 (Cysteine desulfurase); Sde_1418 (HesB/YadR/YfhF); Sde_1419 (Protein of unknown function DUF59); Sde_1420 (Cysteine desulfuration protein SufE); djlA (Heat shock protein DnaJ-like protein); Sde_1908 (Hypothetical protein); nfuA (HesB/YadR/YfhF); Sde_2364 (MOSC-like beta barrel); Sde_2438 (Glutaredoxin-related protein); Sde_2886 (Ferredoxin); Sde_2887 (Rieske (2Fe-2S) region); Sde_2948 (Endonuclease/exonuclease/phosphatase); Sde_3434 (Pyridoxamine 5'-phosphate oxidase-related, FMN-binding); Sde_3530 (Protein containing HTH domain); Sde_3531 (AMP-dependent synthetase and ligase); Sde_3532 (Protein of unknown function DUF676, hydrolase-like protein); Sde_3533 (SPFH domain, Band 7 family protein); Sde_3534 (Conserved hypothetical protein); Sde_3535 (Protein of unknown function DUF323); Sde_3536 (Conserved hypothetical protein); Sde_3537 (Aminotransferase, class V)
Mixed, incl. Iron-sulfur cluster assembly, and 2Fe-2S: Sde_0101 (Transcriptional regulator, BadM/Rrf2 family); Sde_0102 (NnrS); Sde_0574 (Hemerythrin HHE cation binding region); Sde_0658 (Ferredoxin--NADP(+) reductase); Sde_1311 (Transcriptional regulator BolA); Sde_1410 (Inositol-1(or 4)-monophosphatase); trmJ (RNA methyltransferase TrmH, group 1); Sde_1412 (Transcriptional regulator, BadM/Rrf2 family); Sde_1413 (Aminotransferase, class V); Sde_1414 (Iron-regulated ABC transporter membrane component SufB); Sde_1415 (Iron-regulated ABC transporter ATPase subunit SufC); Sde_1416 (Iron-regulated ABC transporter permease protein SufD); Sde_1417 (Cysteine desulfurase); Sde_1418 (HesB/YadR/YfhF); Sde_1419 (Protein of unknown function DUF59); Sde_1420 (Cysteine desulfuration protein SufE); djlA (Heat shock protein DnaJ-like protein); Sde_1908 (Hypothetical protein); nfuA (HesB/YadR/YfhF); Sde_2364 (MOSC-like beta barrel); Sde_2438 (Glutaredoxin-related protein); Sde_2886 (Ferredoxin); Sde_2887 (Rieske (2Fe-2S) region); Sde_3434 (Pyridoxamine 5'-phosphate oxidase-related, FMN-binding)
Iron-sulfur cluster assembly, and 2Fe-2S: Sde_1311 (Transcriptional regulator BolA); Sde_1410 (Inositol-1(or 4)-monophosphatase); trmJ (RNA methyltransferase TrmH, group 1); Sde_1412 (Transcriptional regulator, BadM/Rrf2 family); Sde_1413 (Aminotransferase, class V); Sde_1414 (Iron-regulated ABC transporter membrane component SufB); Sde_1415 (Iron-regulated ABC transporter ATPase subunit SufC); Sde_1416 (Iron-regulated ABC transporter permease protein SufD); Sde_1417 (Cysteine desulfurase); Sde_1418 (HesB/YadR/YfhF); Sde_1419 (Protein of unknown function DUF59); Sde_1420 (Cysteine desulfuration protein SufE); djlA (Heat shock protein DnaJ-like protein); Sde_1908 (Hypothetical protein); nfuA (HesB/YadR/YfhF); Sde_2438 (Glutaredoxin-related protein)
Iron-sulfur cluster assembly, and Cysteine desulfurase: Sde_1410 (Inositol-1(or 4)-monophosphatase); trmJ (RNA methyltransferase TrmH, group 1); Sde_1412 (Transcriptional regulator, BadM/Rrf2 family); Sde_1413 (Aminotransferase, class V); Sde_1414 (Iron-regulated ABC transporter membrane component SufB); Sde_1415 (Iron-regulated ABC transporter ATPase subunit SufC); Sde_1416 (Iron-regulated ABC transporter permease protein SufD); Sde_1417 (Cysteine desulfurase); Sde_1418 (HesB/YadR/YfhF); Sde_1419 (Protein of unknown function DUF59); Sde_1420 (Cysteine desulfuration protein SufE)
Iron-sulfur cluster assembly complex, and Cysteine desulfurase: Sde_1414 (Iron-regulated ABC transporter membrane component SufB); Sde_1415 (Iron-regulated ABC transporter ATPase subunit SufC); Sde_1416 (Iron-regulated ABC transporter permease protein SufD); Sde_1417 (Cysteine desulfurase); Sde_1420 (Cysteine desulfuration protein SufE)
Mixed, incl. Glutaredoxin, and BolA protein: Sde_1311 (Transcriptional regulator BolA); djlA (Heat shock protein DnaJ-like protein); Sde_1908 (Hypothetical protein); nfuA (HesB/YadR/YfhF); Sde_2438 (Glutaredoxin-related protein)
Mixed, incl. Response to nitrosative stress, and MOSC domain: Sde_0101 (Transcriptional regulator, BadM/Rrf2 family); Sde_0102 (NnrS); Sde_0574 (Hemerythrin HHE cation binding region); Sde_2364 (MOSC-like beta barrel); Sde_2886 (Ferredoxin); Sde_3434 (Pyridoxamine 5'-phosphate oxidase-related, FMN-binding)
Mixed, incl. Large ribosomal subunit, and Nucleotide-binding alpha-beta plait domain superfamily: rplC (LSU ribosomal protein L3P); rplD (LSU ribosomal protein L4P); rplW (LSU ribosomal protein L23P); rplB (LSU ribosomal protein L2P); rplV (LSU ribosomal protein L22P); rplP (LSU ribosomal protein L16P)
Mixed, incl. Putative serine esterase (DUF676), and Stomatin/HflK family: Sde_3530 (Protein containing HTH domain); Sde_3531 (AMP-dependent synthetase and ligase); Sde_3532 (Protein of unknown function DUF676, hydrolase-like protein); Sde_3533 (SPFH domain, Band 7 family protein); Sde_3534 (Conserved hypothetical protein)
Mixed, incl. Glycerophospholipid metabolism, and Adaptive Immune System: Sde_0009 (Putative protein histidine kinase); Sde_0010 (Conserved hypothetical membrane protein); Sde_0011 (Phospholipid/glycerol acyltransferase); glyS (glycyl-tRNA synthetase is a tetramer of two alpha and two beta chains); glyQ (glycyl-tRNA synthetase is a tetramer of two alpha and two beta chains); Sde_0015 (Hypothetical extracellular protein); Sde_0255 (Diacylglycerol kinase, catalytic region); Sde_0642 (Conserved hypothetical protein); Sde_0801 (Glycerophosphoryl diester phosphodiesterase); Sde_0865 (Hypothetical protein); Sde_1231 (Sulphate transporter); alaS (alanyl-tRNA synthetase); Sde_1356 (Methyl-accepting chemotaxis sensory transducer); Sde_1387 (Conserved hypothetical protein); Sde_1421 (Hypothetical protein); Sde_1422 (Hypothetical protein); Sde_1480 (Carbohydrate kinase, FGGY); Sde_1481 (Glycerophosphoryl diester phosphodiesterase); Sde_1482 (FAD dependent oxidoreductase); Sde_1555 (Peptidylprolyl isomerase, FKBP-type); Sde_1556 (Protein of unknown function DUF1415); Sde_1640 (Ankyrin); Sde_1725 (Diacylglycerol kinase); Sde_1823 (Peptidylprolyl isomerase, FKBP-type); Sde_1828 (Peptidylprolyl isomerase, FKBP-type); Sde_2094 (Hypothetical protein); Sde_2095 (Alpha/beta hydrolase fold); Sde_2096 (Phosphohistidine phosphatase SixA); Sde_2097 (Hypothetical protein); gpsA (Glycerol-3-phosphate dehydrogenase (NAD(P)+)); Sde_2101 (Hypothetical protein); Sde_2201 (TPR repeat); Sde_2384 (Calcium-binding EF-hand); zapE (AFG1-like ATPase); Sde_3167 (Peptidase S1 and S6, chymotrypsin/Hap); Sde_3587 (WD-40 repeat); Sde_3588 (Peptidylprolyl isomerase, FKBP-type); Sde_3694 (Peptidylprolyl isomerase, FKBP-type); Sde_3730 (Hypothetical protein); Sde_3731 (Peptidase S1C, Do)
Mixed, incl. Adaptive Immune System, and EF-hand domain: Sde_0642 (Conserved hypothetical protein); Sde_0865 (Hypothetical protein); Sde_1231 (Sulphate transporter); alaS (alanyl-tRNA synthetase); Sde_1387 (Conserved hypothetical protein); Sde_1421 (Hypothetical protein); Sde_1422 (Hypothetical protein); Sde_1640 (Ankyrin); Sde_1823 (Peptidylprolyl isomerase, FKBP-type); Sde_1828 (Peptidylprolyl isomerase, FKBP-type); Sde_2201 (TPR repeat); Sde_2384 (Calcium-binding EF-hand); Sde_3587 (WD-40 repeat); Sde_3588 (Peptidylprolyl isomerase, FKBP-type); Sde_3694 (Peptidylprolyl isomerase, FKBP-type); Sde_3730 (Hypothetical protein); Sde_3731 (Peptidase S1C, Do)
Mixed, incl. ER-Phagosome pathway, and DHHA1 domain: Sde_0865 (Hypothetical protein); alaS (alanyl-tRNA synthetase); Sde_1387 (Conserved hypothetical protein); Sde_1640 (Ankyrin); Sde_1823 (Peptidylprolyl isomerase, FKBP-type); Sde_1828 (Peptidylprolyl isomerase, FKBP-type); Sde_2201 (TPR repeat); Sde_2384 (Calcium-binding EF-hand); Sde_3587 (WD-40 repeat); Sde_3588 (Peptidylprolyl isomerase, FKBP-type); Sde_3694 (Peptidylprolyl isomerase, FKBP-type)
ER-Phagosome pathway, and EF-hand domain: Sde_1387 (Conserved hypothetical protein); Sde_1823 (Peptidylprolyl isomerase, FKBP-type); Sde_1828 (Peptidylprolyl isomerase, FKBP-type); Sde_2384 (Calcium-binding EF-hand); Sde_3694 (Peptidylprolyl isomerase, FKBP-type)
Mixed, incl. DHHA1 domain, and Response to radiation: Sde_0865 (Hypothetical protein); alaS (alanyl-tRNA synthetase); Sde_1640 (Ankyrin); Sde_2201 (TPR repeat); Sde_3587 (WD-40 repeat)
Mixed, incl. Glycerophospholipid metabolism, and glycyl-tRNA aminoacylation: Sde_0009 (Putative protein histidine kinase); Sde_0010 (Conserved hypothetical membrane protein); Sde_0011 (Phospholipid/glycerol acyltransferase); glyS (glycyl-tRNA synthetase is a tetramer of two alpha and two beta chains); glyQ (glycyl-tRNA synthetase is a tetramer of two alpha and two beta chains); Sde_0015 (Hypothetical extracellular protein); Sde_0255 (Diacylglycerol kinase, catalytic region); Sde_0801 (Glycerophosphoryl diester phosphodiesterase); Sde_1356 (Methyl-accepting chemotaxis sensory transducer); Sde_1480 (Carbohydrate kinase, FGGY); Sde_1481 (Glycerophosphoryl diester phosphodiesterase); Sde_1482 (FAD dependent oxidoreductase); Sde_1725 (Diacylglycerol kinase); Sde_2094 (Hypothetical protein); Sde_2095 (Alpha/beta hydrolase fold); Sde_2096 (Phosphohistidine phosphatase SixA); Sde_2097 (Hypothetical protein); gpsA (Glycerol-3-phosphate dehydrogenase (NAD(P)+)); Sde_2101 (Hypothetical protein)
Glycerophospholipid metabolism, and Regulation of signaling: Sde_0011 (Phospholipid/glycerol acyltransferase); Sde_0255 (Diacylglycerol kinase, catalytic region); Sde_0801 (Glycerophosphoryl diester phosphodiesterase); Sde_1356 (Methyl-accepting chemotaxis sensory transducer); Sde_1480 (Carbohydrate kinase, FGGY); Sde_1481 (Glycerophosphoryl diester phosphodiesterase); Sde_1482 (FAD dependent oxidoreductase); Sde_1725 (Diacylglycerol kinase); Sde_2094 (Hypothetical protein); Sde_2095 (Alpha/beta hydrolase fold); Sde_2096 (Phosphohistidine phosphatase SixA); Sde_2097 (Hypothetical protein); gpsA (Glycerol-3-phosphate dehydrogenase (NAD(P)+)); Sde_2101 (Hypothetical protein)
Glycerolipid metabolism, and FAD-dependent glycerol-3-phosphate dehydrogenase: Sde_0011 (Phospholipid/glycerol acyltransferase); Sde_0255 (Diacylglycerol kinase, catalytic region); Sde_1356 (Methyl-accepting chemotaxis sensory transducer); Sde_1480 (Carbohydrate kinase, FGGY); Sde_1482 (FAD dependent oxidoreductase); Sde_1725 (Diacylglycerol kinase)
Mixed, incl. Regulation of signaling, and Protein of unknown function DUF4389: Sde_2094 (Hypothetical protein); Sde_2095 (Alpha/beta hydrolase fold); Sde_2096 (Phosphohistidine phosphatase SixA); Sde_2097 (Hypothetical protein); gpsA (Glycerol-3-phosphate dehydrogenase (NAD(P)+))
glycyl-tRNA aminoacylation, and PAS fold-4: Sde_0009 (Putative protein histidine kinase); Sde_0010 (Conserved hypothetical membrane protein); glyS (glycyl-tRNA synthetase is a tetramer of two alpha and two beta chains); glyQ (glycyl-tRNA synthetase is a tetramer of two alpha and two beta chains); Sde_0015 (Hypothetical extracellular protein)
Mixed, incl. Terpenoid backbone biosynthesis, and Exodeoxyribonuclease VII complex: Sde_0195 (UvrD/REP helicase); Sde_0196 (ATP-dependent endonuclease of the OLD family); Sde_0197 (Conserved hypothetical protein); Sde_0198 (Exodeoxyribonuclease VII large subunit); Sde_0199 (Hypothetical protein); Sde_0200 (Hypothetical protein); Sde_0201 (Hypothetical protein); Sde_1007 (Trans-hexaprenyltranstransferase); Sde_1236 (Peptidase S9, prolyl oligopeptidase active site region); tilS (Transcriptional regulator, GntR family); Sde_1238 (DJ-1); Sde_1239 (Hypothetical protein); Sde_1240 (Diguanylate cyclase/phosphodiesterase); Sde_1241 (Conserved hypothetical protein); Sde_1242 (Globin); Sde_1247 (2-C-methyl-D-erythritol 4-phosphate cytidylyltransferase); ispF (2-C-methyl-D-erythritol 2,4-cyclodiphosphate synthase); pcm (protein-L-isoaspartate O-methyltransferase); Sde_1251 (Protein of unknown function DUF368); Sde_1252 (Peptidase M23B); ispG (4-hydroxy-3-methylbut-2-en-1-yl diphosphate synthase); xseA (Exodeoxyribonuclease VII large subunit); ispH (4-hydroxy-3-methylbut-2-enyl diphosphate reductase); dxr (1-deoxy-D-xylulose 5-phosphate reductoisomerase); xseB (Exodeoxyribonuclease VII small subunit); Sde_3221 (Farnesyl-diphosphate synthase); ispE (4-diphosphocytidyl-2-C-methyl-D-erythritol kinase); dxs (1-Deoxy-D-xylulose-5-phosphate synthase)
Mixed, incl. Terpenoid backbone biosynthesis, and Gas transport: Sde_1007 (Trans-hexaprenyltranstransferase); Sde_1236 (Peptidase S9, prolyl oligopeptidase active site region); tilS (Transcriptional regulator, GntR family); Sde_1238 (DJ-1); Sde_1239 (Hypothetical protein); Sde_1240 (Diguanylate cyclase/phosphodiesterase); Sde_1241 (Conserved hypothetical protein); Sde_1242 (Globin); Sde_1247 (2-C-methyl-D-erythritol 4-phosphate cytidylyltransferase); ispF (2-C-methyl-D-erythritol 2,4-cyclodiphosphate synthase); pcm (protein-L-isoaspartate O-methyltransferase); Sde_1251 (Protein of unknown function DUF368); Sde_1252 (Peptidase M23B); ispG (4-hydroxy-3-methylbut-2-en-1-yl diphosphate synthase); ispH (4-hydroxy-3-methylbut-2-enyl diphosphate reductase); dxr (1-deoxy-D-xylulose 5-phosphate reductoisomerase); Sde_3221 (Farnesyl-diphosphate synthase); ispE (4-diphosphocytidyl-2-C-methyl-D-erythritol kinase); dxs (1-Deoxy-D-xylulose-5-phosphate synthase)
Terpenoid backbone biosynthesis, and Undecaprenyl-diphosphatase activity: Sde_1007 (Trans-hexaprenyltranstransferase); Sde_1247 (2-C-methyl-D-erythritol 4-phosphate cytidylyltransferase); ispF (2-C-methyl-D-erythritol 2,4-cyclodiphosphate synthase); pcm (protein-L-isoaspartate O-methyltransferase); Sde_1251 (Protein of unknown function DUF368); Sde_1252 (Peptidase M23B); ispG (4-hydroxy-3-methylbut-2-en-1-yl diphosphate synthase); ispH (4-hydroxy-3-methylbut-2-enyl diphosphate reductase); dxr (1-deoxy-D-xylulose 5-phosphate reductoisomerase); Sde_3221 (Farnesyl-diphosphate synthase); ispE (4-diphosphocytidyl-2-C-methyl-D-erythritol kinase); dxs (1-Deoxy-D-xylulose-5-phosphate synthase)
Isopentenyl diphosphate metabolic process: Sde_1247 (2-C-methyl-D-erythritol 4-phosphate cytidylyltransferase); ispF (2-C-methyl-D-erythritol 2,4-cyclodiphosphate synthase); ispG (4-hydroxy-3-methylbut-2-en-1-yl diphosphate synthase); ispH (4-hydroxy-3-methylbut-2-enyl diphosphate reductase); ispE (4-diphosphocytidyl-2-C-methyl-D-erythritol kinase)
Gas transport, and Double Cache domain 3: Sde_1238 (DJ-1); Sde_1239 (Hypothetical protein); Sde_1240 (Diguanylate cyclase/phosphodiesterase); Sde_1241 (Conserved hypothetical protein); Sde_1242 (Globin)
Mixed, incl. Protein of unknown function DUF6088, and UvrD/REP helicase N-terminal domain: Sde_0195 (UvrD/REP helicase); Sde_0196 (ATP-dependent endonuclease of the OLD family); Sde_0199 (Hypothetical protein); Sde_0200 (Hypothetical protein); Sde_0201 (Hypothetical protein)
Mixed, incl. Phosphotransferase system (PTS), and mRNA catabolic process: Sde_0203 (Conserved hypothetical protein); Sde_0345 (Imelysin. Metallo peptidase. MEROPS family M75); Sde_0346 (Transcriptional regulator, XRE family); rppH (NUDIX hydrolase); Sde_0348 (Phosphoenolpyruvate-protein phosphotransferase); lgt (Prolipoprotein diacylglyceryl transferase); cbm32A (Putative carbohydrate-binding protein); Sde_0755 (Cyclic nucleotide-binding); Sde_0756 (OsmC-like protein); Sde_0995 (Major facilitator superfamily MFS_1); Sde_1120 (RNAse R); Sde_1512 (Conserved hypothetical protein); Sde_1513 (Uncharacterised conserved protein UCP006287); Sde_2431 (BFD-like (2Fe-2S)-binding region); Sde_2432 (Bacterioferritin); Sde_3180 (Response regulator receiver sensor signal transduction histidine kinas); Sde_3182 (Phosphotransferase system, HPr); Sde_3183 (Magnesium transporter); Sde_3184 (Protein of unknown function DUF615); Sde_3949 (Regulatory protein, DeoR)
Mixed, incl. Phosphotransferase system (PTS), and mRNA catabolic process: Sde_0203 (Conserved hypothetical protein); Sde_0345 (Imelysin. Metallo peptidase. MEROPS family M75); Sde_0346 (Transcriptional regulator, XRE family); rppH (NUDIX hydrolase); Sde_0348 (Phosphoenolpyruvate-protein phosphotransferase); lgt (Prolipoprotein diacylglyceryl transferase); cbm32A (Putative carbohydrate-binding protein); Sde_1120 (RNAse R); Sde_2431 (BFD-like (2Fe-2S)-binding region); Sde_2432 (Bacterioferritin); Sde_3180 (Response regulator receiver sensor signal transduction histidine kinas); Sde_3182 (Phosphotransferase system, HPr); Sde_3183 (Magnesium transporter); Sde_3184 (Protein of unknown function DUF615); Sde_3949 (Regulatory protein, DeoR)
